Lipid IV(A) biosynthesis in Jatropha curcas

Class: Glycolipid biosynthesis. Proteins placed by automatic annotation (unreviewed entries).

Sub-pathway: lipid IV(A) from (3R)-3-hydroxytetradecanoyl-[acyl-carrier-protein] and UDP-N-acetyl-alpha-D-glucosamine
Step 2 of 6: UDP-3-O-acyl-N-acetylglucosamine deacetylase (EC 3.5.1.108). Genes: JCGZ_04759 (A0A067KPH8)
  a UDP-3-O-[(3R)-3-hydroxyacyl]-N-acetyl-alpha-D-glucosamine + H2O = a UDP-3-O-[(3R)-3-hydroxyacyl]-alpha-D-glucosamine + acetate [RHEA:67816]

Not placed at a step:
Other members. Genes: JCGZ_00904 (A0A067KSM8)
